Organism: Methanothermobacter marburgensis str. Marburg. Proteins placed by automatic annotation (unreviewed entries).

Member: aspartate 1-decarboxylase (EC 4.1.1.11); tyrosine decarboxylase (EC 4.1.1.25). Genes: mfnA (MTBMA_c15000, D9PXY1)
  L-aspartate + H(+) = beta-alanine + CO2 [RHEA:19497]
  L-tyrosine + H(+) = tyramine + CO2 [RHEA:14345]
Member: (5-formylfuran-3-yl)methyl phosphate synthase (EC 4.2.3.153). Genes: mfnB (MTBMA_c05910, D9PVD8)
  2 D-glyceraldehyde 3-phosphate = 4-(hydroxymethyl)-2-furancarboxaldehyde phosphate + phosphate + 2 H2O [RHEA:43536]

Pathway: methanofuran biosynthesis (cofactor biosynthesis) in Methanothermobacter marburgensis str. Marburg.
